Organism: Dioscorea dumetorum
Source: MapMan bin assignment (PLAZA 5.0)

Genes assigned to this bin (2):
- DDU272G0537
- DDU509G0230

MapMan bin: Photosynthesis > photophosphorylation > linear electron flow > ferredoxin electron carrier activities > non-NADP-reduction-targeted ferredoxin (FdC)
Identifier: 1.1.5.1.2
Parent bin: Photosynthesis > photophosphorylation > linear electron flow > ferredoxin electron carrier activities
